Isopentenyl diphosphate biosynthesis via DXP pathway in Bacteroides pyogenes

Class: Isoprenoid biosynthesis. Proteins placed by automatic annotation (unreviewed entries).

Sub-pathway: isopentenyl diphosphate from 1-deoxy-D-xylulose 5-phosphate
Step 1 of 6: 1-deoxy-D-xylulose-5-phosphate reductoisomerase (EC 1.1.1.267). Genes: dxr (FNJ60_13915, A0A5D3E7H1)
  2-C-methyl-D-erythritol 4-phosphate + NADP(+) = 1-deoxy-D-xylulose 5-phosphate + NADPH + H(+) [RHEA:13717]
Step 2 of 6: 2-C-methyl-D-erythritol 4-phosphate cytidylyltransferase (EC 2.7.7.60). Genes: ispD (FNJ60_10805, A0A5D3FEW4)
  2-C-methyl-D-erythritol 4-phosphate + CTP + H(+) = 4-CDP-2-C-methyl-D-erythritol + diphosphate [RHEA:13429]
Step 3 of 6: 4-(cytidine 5'-diphospho)-2-C-methyl-D-erythritol kinase (EC 2.7.1.148). Genes: ispE (FNJ60_05975, A0A5D3EU78)
  4-CDP-2-C-methyl-D-erythritol + ATP = 4-CDP-2-C-methyl-D-erythritol 2-phosphate + ADP + H(+) [RHEA:18437]
Step 4 of 6: 2-C-methyl-D-erythritol 2,4-cyclodiphosphate synthase (EC 4.6.1.12). Genes: ispF (FNJ60_00090, A0A5D3F1V1)
  4-CDP-2-C-methyl-D-erythritol 2-phosphate = 2-C-methyl-D-erythritol 2,4-cyclic diphosphate + CMP [RHEA:23864]
Step 5 of 6: (E)-4-hydroxy-3-methylbut-2-enyl-diphosphate synthase (flavodoxin) (EC 1.17.7.3); (E)-4-hydroxy-3-methylbut-2-enyl-diphosphate synthase (ferredoxin) (EC 1.17.7.1). Genes: ispG (FNJ60_11350, A0A5D3EJ58)
  (2E)-4-hydroxy-3-methylbut-2-enyl diphosphate + oxidized [flavodoxin] + H2O + 2 H(+) = 2-C-methyl-D-erythritol 2,4-cyclic diphosphate + reduced [flavodoxin] [RHEA:43604]
  (2E)-4-hydroxy-3-methylbut-2-enyl diphosphate + 2 oxidized [2Fe-2S]-[ferredoxin] + H2O = 2-C-methyl-D-erythritol 2,4-cyclic diphosphate + 2 reduced [2Fe-2S]-[ferredoxin] + H(+) [RHEA:26119]
Step 6 of 6: 4-hydroxy-3-methylbut-2-enyl diphosphate reductase (EC 1.17.7.4). Genes: ispH (FNJ60_02905, A0A5D3EHP2)
  dimethylallyl diphosphate + 2 oxidized [2Fe-2S]-[ferredoxin] + H2O = (2E)-4-hydroxy-3-methylbut-2-enyl diphosphate + 2 reduced [2Fe-2S]-[ferredoxin] + 2 H(+) [RHEA:24825]
  isopentenyl diphosphate + 2 oxidized [2Fe-2S]-[ferredoxin] + H2O = (2E)-4-hydroxy-3-methylbut-2-enyl diphosphate + 2 reduced [2Fe-2S]-[ferredoxin] + 2 H(+) [RHEA:24488]
